Organism: Segatella baroniae B14. Proteins placed by automatic annotation (unreviewed entries).

Sub-pathway: lipid IV(A) from (3R)-3-hydroxytetradecanoyl-[acyl-carrier-protein] and UDP-N-acetyl-alpha-D-glucosamine
Step 2 of 6: UDP-3-O-acyl-N-acetylglucosamine deacetylase (EC 3.5.1.108); 3-hydroxyacyl-[acyl-carrier-protein] dehydratase (EC 4.2.1.59). Genes: lpxC (PBR_2180, D8DWV2)
  a UDP-3-O-[(3R)-3-hydroxyacyl]-N-acetyl-alpha-D-glucosamine + H2O = a UDP-3-O-[(3R)-3-hydroxyacyl]-alpha-D-glucosamine + acetate [RHEA:67816]
  a (3R)-hydroxyacyl-[ACP] = a (2E)-enoyl-[ACP] + H2O [RHEA:13097]
Step 6 of 6: tetraacyldisaccharide 4'-kinase (EC 2.7.1.130). Genes: lpxK (PBR_0313, D8E087)
  a lipid A disaccharide + ATP = a lipid IVA + ADP + H(+) [RHEA:67840]

Pathway: lipid IV(A) biosynthesis (glycolipid biosynthesis) in Segatella baroniae B14.
